Organism: Panicum virgatum
Source: SwitchgrassCyc enzyme list, placed on PMN pathways by enzyme name (computationally predicted pathway/genome database)

Reaction steps:
1. (3S)-2,3-epoxy-2,3-dihydrosqualene => β-amyrin (EC 5.4.99.39)
   enzyme: beta-amyrin synthase, encoded by Pavir.8KG202504, Pavir.4KG365105, Pavir.4NG206300, Pavir.4NG206600, Pavir.4NG080600
2. (3S)-2,3-epoxy-2,3-dihydrosqualene => cycloartenol (EC 5.4.99.8)
   enzyme: cycloartenol synthase, encoded by Pavir.6NG103400, Pavir.1NG028036, Pavir.1NG028200, Pavir.6KG107900, Pavir.1KG043800, Pavir.1KG044100

Genes (11): Pavir.8KG202504, Pavir.4KG365105, Pavir.4NG206300, Pavir.4NG206600, Pavir.4NG080600, Pavir.6NG103400, Pavir.1NG028036, Pavir.1NG028200, Pavir.6KG107900, Pavir.1KG043800, Pavir.1KG044100

This is the pathway avenacin biosynthesis, initial reactions

Identifier: PWY-6115
Pathway class: Triterpenoid Biosynthesis
Linked pathways: cycloartenol -> phytosterol biosynthesis (plants); (3S)-2,3-epoxy-2,3-dihydrosqualene -> epoxysqualene biosynthesis
Evidence in the reference record: computational

Summary (from the reference record of this pathway):
avenacin is a antifungal saponins in which the aglycones are β-amyrin-derived pentacyclic triterpenoids esterified with either N-methylanthranilic acid or benzoic acid, and the sugar unit is a branched trisaccharide. They are found exclusively in Avena oat roots and have been implicated in the resistance of Avena seedlings to the fungal soil pathogen Gaeumannomyces graminis var. tritici, the causal agent of `take-all' disease of wheat and barley. The pentacyclic triterpenoid part of the avenacins, in common with the tetracyclic triterpenoid ring system of the phytosterols and their conjugates, is formed from mevalonic acid by way of isopentenyl diphosphate, farnesyl diphosphate and 2,3-oxidosqualene. The avenacin and phytosterol pathways then diverge with the cyclization of (3S)-2,3-epoxy-2,3-dihydrosqualene to form the β-amyrin needed for avenacin biosynthesis and the cycloartenol needed for phytosterol biosynthesis. The formation of avenacin from β-amyrin requires: (i) extensive oxyfunctionalization of the pentacyclic triterpenoid nucleus of b- amyrin, (ii) esterification of the partly or fully functionalized β-amyrin nucleus with either N-methylanthranilic acid, avenacin A-1 and B-1 or benzoic acid avenacin A-2 and B-2 [PMID 10872206].
